L-glutamate metabolism II (SMP0533037)

Organism: Pseudoflavonifractor capillosus ATCC 29799
Category: Metabolite Pathway / Metabolic
Propagated by homology from SMP0001900

Reactions among these elements:
1. Hydrogen Ion + NADPH + Ammonia <=> Water + NADP + L-Glutamic acid; catalyst: glutamate dehydrogenase
2. L-Glutamine + Water => L-Glutamic acid + Ammonia; catalyst: glutaminase, Glutaminase
3. Oxoglutaric acid + NADPH + Ammonium + Hydrogen Ion => L-Glutamic acid + Water + NADP; catalyst: glutamate dehydrogenase, Glutamate dehydrogenase
4. Oxoglutaric acid + NADPH + Ammonia => NADP + Water + L-Glutamic acid; catalyst: Glutamate dehydrogenase

Proteins:
Glutaminase; Glutamate dehydrogenase; Acetylglutamate kinase; ABC transporter

Genes in the diagram:
glsA, BACCAP_02271, argB, sap, BACCAP_01381, BACCAP_01382, BACCAP_00235

Compounds and other labels in the diagram:
3-Cyano-L-alanine; ABC Transporter; Acetyl-CoA; Adenosine diphosphate; Adenosine triphosphate; Ammonia; Ammonium; Coenzyme A; Hydrogen Ion; L-Glutamic acid; L-Glutamine; N-Acetyl-L-alanine; N-Acetyl-L-glutamic acid; NADP; NADPH; Ornithine; Oxoglutaric acid; Phosphate; Protein; Water; γ-Glutamyl-β-cyanoalanine